Organism: Lupinus angustifolius

Inferred computationally, by protein orthology, from the curated rice pathway; names of forms and residue numbers follow that pathway's proteins.

Steps, following the curated links (steps without a link are placed after those that make their inputs):

Step 1: dihydroxyacetone phosphate <=> D-glyceraldehyde 3-phosphate [plastid]
Equation: DHAP => GA3P
Location: plastid stroma
Enzyme or catalyst: Homologues of triosephosphate isomerase (LOC_OS09G36450.1), triose-phosphate isomerase activity (EC 5.3.1.1)
Where:
  DHAP = glycerone phosphate(2-)
  GA3P = D-glyceraldehyde 3-phosphate(2-)
  Homologues of triosephosphate isomerase (LOC_OS09G36450.1) = any of LOC109356080, LOC109334613
Next: step 2

Step 2: D-glyceraldehyde 3-phosphate + NADP+ + orthophosphate <=> 1,3-bisphospho-D-glycerate + NADPH + H+ [plastid]
Equation: GA3P + NADP+ + Pi => 1,3-Bisphospho-D-glycerate + NADPH + H+
Location: plastid stroma
Enzyme or catalyst: GAPDH complex, glyceraldehyde-3-phosphate dehydrogenase (NADP+) (phosphorylating) activity (EC 1.2.1.13)
Where:
  1,3-Bisphospho-D-glycerate = 3-phosphonato-D-glyceroyl phosphate(4-)
  GAPDH complex = complex of 2 Homologues of GAPA (LOC_OS04G38600.1), 2 Homologues of GAPB (LOC_Os03g03720)
  Homologues of GAPA (LOC_OS04G38600.1) = any of LOC109347482, LOC109335833, LOC109358522
  Homologues of GAPB (LOC_Os03g03720) = any of LOC109344011, LOC109352140

Step 3: alpha-D-glucose + ATP => alpha-D-glucose 6-phosphate + ADP [plastid]
Equation: Glc + ATP => Glc6P + ADP
Location: plastid stroma
Enzyme or catalyst: Homologues of HXK4, hexokinase activity (EC 2.7.1.1)
Where:
  Glc = alpha-D-glucose
  Glc6P = alpha-D-glucose 6-phosphate(2-)
  Homologues of HXK4 = any of TanjilG_08420, LOC109358872

Participating genes (9): LOC109334613, LOC109335833, LOC109344011, LOC109347482, LOC109352140, LOC109356080, LOC109358522, LOC109358872, TanjilG_08420

Pathway: Plastid glycolysis
Plant Reactome R-LAN-1119424; GO: glycolytic process (GO:0006096)

Parent pathway: Carbohydrate metabolism